# RNA processing > pre-mRNA splicing > spliceosome-associated non-snRNP factor activities > SMU splicing factor complex

Organism: Anthoceros agrestis
Source: MapMan bin assignment (PLAZA 5.0)

RNA processing > pre-mRNA splicing > spliceosome-associated non-snRNP factor activities > SMU splicing factor complex > component SMU1 (1):
- AagrBONN_evm.TU.Sc2ySwM_369.510

RNA processing > pre-mRNA splicing > spliceosome-associated non-snRNP factor activities > SMU splicing factor complex > component SMU2 (1):
- AagrBONN_evm.TU.Sc2ySwM_344.4798

Identifier: 16.2.6.10
Parent bin: RNA processing > pre-mRNA splicing > spliceosome-associated non-snRNP factor activities
Child terms with annotated genes: RNA processing > pre-mRNA splicing > spliceosome-associated non-snRNP factor activities > SMU splicing factor complex > component SMU1 (1); RNA processing > pre-mRNA splicing > spliceosome-associated non-snRNP factor activities > SMU splicing factor complex > component SMU2 (1)
